Organism: Arabidopsis lyrata
Source: PlantRegMap (part 1 of 2)
Method: promoter scan with the factor's binding motif, no further support

Genes with the motif in their promoter (5270):
311236, 311240, 311286, 311315, 311317, 311334, 311362, 311450, 311479, 311676, 311711, 311764, 311987, 312011, 312053, 312221, 312231, 312551, 312565, 312582, 312649, 312706, 312743, 312752, 312807,
312889, 312968, 313015, 313028, 313461, 313693, 313702, 313754, 313803, 313855, 313917, 313993, 314132, 314159, 314188, 314227, 314235, 314259, 314359, 314363, 314370, 314380, 314403, 314421, 314496,
314659, 314711, 314742, 314795, 314809, 314839, 314878, 314911, 314948, 315184, 315187, 315295, 315325, 315436, 315476, 315481, 315689, 315791, 315818, 315868, 315900, 315973, 316029, 316070, 316118,
316221, 316308, 316331, 316514, 316534, 316589, 316675, 316696, 316714, 316793, 316895, 316902, 316927, 317170, 317308, 317356, 317378, 317406, 317457, 317500, 317692, 317721, 317848, 317880, 317881,
317994, 318028, 318060, 318095, 318143, 318329, 318393, 318409, 318457, 318465, 318665, 318671, 318673, 318756, 318761, 318925, 318936, 318977, 318984, 318995, 319027, 319179, 319184, 319309, 319341,
319360, 319460, 319526, 319536, 319544, 319554, 319606, 319764, 319792, 319814, 319832, 319913, 319935, 319997, 320022, 320045, 320078, 320079, 320100, 320107, 320149, 320178, 320214, 320374, 320377,
320430, 320449, 320487, 320488, 320520, 320535, 320567, 320698, 320700, 320712, 320719, 320744, 320761, 321011, 321185, 321223, 321364, 321384, 321420, 321465, 321523, 321593, 321600, 321676, 321717,
321816, 321962, 322004, 322132, 322168, 322211, 322358, 322382, 322437, 322461, 322480, 322531, 322576, 322682, 322709, 322718, 322953, 323007, 323014, 323049, 323132, 323305, 323319, 323329, 323380,
323393, 323657, 323669, 323672, 323817, 323821, 323836, 323856, 323917, 323966, 323992, 324005, 324009, 324027, 324045, 324085, 324090, 324161, 324164, 324175, 324194, 324546, 324558, 324760, 324761,
324777, 324798, 324881, 324943, 324953, 325069, 325159, 325169, 325170, 325171, 325224, 325233, 325294, 325356, 325378, 325389, 325447, 325471, 325521, 325643, 325650, 325700, 325871, 325890, 325967,
326001, 326056, 326057, 326063, 326211, 326229, 326242, 326244, 326432, 326467, 326514, 326746, 326933, 326953, 327250, 327268, 327303, 327467, 327563, 327611, 327681, 327803, 327841, 327908, 328051,
328104, 328130, 328213, 328224, 328231, 328336, 328437, 328460, 328471, 328472, 328542, 328561, 328572, 328593, 328625, 328649, 328661, 328837, 328880, 328883, 328905, 329070, 329078, 329150, 329238,
329280, 329316, 329320, 329351, 329405, 329423, 329490, 329501, 329505, 329610, 329616, 329621, 329677, 329917, 330033, 330043, 330120, 330185, 330245, 330263, 330295, 330382, 330513, 330667, 330738,
330841, 330893, 330954, 331018, 331156, 331197, 331222, 331225, 331322, 331329, 331346, 331355, 331409, 331419, 331445, 331477, 331481, 331546, 331608, 331617, 331653, 331828, 331870, 331950, 332040,
332081, 332092, 332244, 332324, 332363, 332437, 332445, 332511, 332565, 332577, 332599, 332687, 332802, 332994, 332998, 333009, 333040, 333050, 333105, 333124, 333262, 333364, 333380, 333455, 333513,
333551, 333664, 333689, 333714, 333720, 333785, 333928, 334015, 334097, 334119, 334161, 334440, 334500, 334551, 334563, 334612, 334636, 334678, 334683, 334706, 334713, 334813, 334850, 334870, 335032,
335100, 335550, 335563, 335959, 336147, 336372, 336460, 336489, 336703, 336753, 336890, 336905, 336977, 337008, 337039, 337098, 337119, 337131, 337192, 337228, 337272, 337281, 337380, 337389, 337498,
337546, 337560, 337670, 337736, 337864, 338015, 338058, 338203, 338204, 338258, 338323, 338326, 338390, 338391, 338454, 338521, 338589, 338601, 338904, 338905, 338919, 339050, 339154, 339169, 339218,
339481, 339498, 339683, 339769, 339776, 339978, 340056, 340150, 340386, 340491, 340509, 340534, 340552, 340564, 340623, 340626, 340742, 340760, 340891, 340899, 341017, 341215, 341221, 341309, 341389,
341704, 341820, 341965, 342053, 342119, 342129, 342141, 342182, 342232, 342249, 342253, 342282, 342350, 342410, 342455, 342622, 342633, 342636, 342640, 342698, 342703, 342776, 342844, 342855, 342933,
342948, 342995, 343072, 343134, 343150, 343169, 343192, 343365, 343446, 343537, 343566, 343665, 343760, 343817, 343837, 344029, 344097, 344104, 344146, 344393, 344395, 344420, 344590, 344719, 344912,
344960, 344965, 344992, 345092, 345299, 345321, 345328, 345496, 345499, 345502, 345526, 345529, 345628, 345747, 345758, 345804, 346029, 346044, 346068, 346172, 346243, 346340, 346342, 346476, 346505,
346572, 346618, 346655, 346725, 346838, 346891, 347167, 347194, 347221, 347271, 347303, 347386, 347406, 347584, 347854, 347939, 348183, 348388, 348440, 348453, 348672, 349229, 349241, 349284, 349389,
349486, 349540, 349548, 349596, 349641, 349657, 349912, 349974, 349990, 350029, 350085, 350216, 350377, 350399, 350459, 350640, 350885, 350906, 350922, 350938, 351105, 351139, 351269, 351278, 351421,
351441, 351540, 351609, 351629, 351831, 351979, 352125, 352144, 352267, 352353, 352555, 352619, 352812, 352841, 352843, 352944, 353119, 353194, 353240, 353278, 353299, 353351, 353424, 353481, 353533,
353547, 353556, 353664, 353746, 353788, 354185, 354188, 354376, 354506, 354580, 354582, 354584, 354749, 354800, 354999, 355122, 355153, 355191, 355245, 355259, 355343, 355453, 355506, 355656, 355720,
355742, 355743, 355832, 355876, 355897, 355933, 355952, 355987, 355993, 356183, 356287, 356632, 356687, 356702, 356828, 356864, 356912, 356968, 357041, 357124, 357284, 357447, 357481, 357510, 357521,
357572, 357611, 357728, 357730, 357882, 357912, 357916, 358221, 358451, 358466, 358759, 358775, 358961, 359035, 359039, 359063, 359156, 359284, 359313, 359318, 359324, 359357, 359372, 359413, 359482,
359535, 359584, 359596, 359609, 359652, 359670, 359679, 359737, 359762, 359788, 470059, 470065, 470094, 470101, 470144, 470145, 470221, 470241, 470251, 470252, 470264, 470318, 470333, 470341, 470345,
470350, 470351, 470377, 470386, 470409, 470412, 470417, 470423, 470436, 470457, 470488, 470494, 470503, 470505, 470513, 470539, 470544, 470552, 470564, 470571, 470572, 470595, 470629, 470668, 470724,
470726, 470732, 470734, 470736, 470748, 470760, 470787, 470821, 470876, 470877, 470889, 470891, 470895, 470920, 470924, 470934, 470937, 470949, 470953, 470961, 470983, 470987, 470998, 470999, 471002,
471019, 471021, 471022, 471028, 471045, 471060, 471071, 471072, 471087, 471117, 471118, 471133, 471134, 471147, 471168, 471173, 471213, 471237, 471246, 471247, 471250, 471257, 471269, 471279, 471290,
471307, 471331, 471340, 471341, 471351, 471361, 471366, 471367, 471368, 471392, 471404, 471407, 471412, 471418, 471456, 471457, 471472, 471474, 471476, 471477, 471515, 471519, 471533, 471553, 471558,
471559, 471582, 471607, 471615, 471625, 471638, 471648, 471680, 471699, 471712, 471734, 471744, 471750, 471753, 471787, 471796, 471797, 471821, 471852, 471863, 471868, 471880, 471893, 471912, 471916,
471923, 471931, 471937, 471960, 471968, 471986, 471997, 472010, 472021, 472022, 472050, 472062, 472066, 472069, 472079, 472088, 472100, 472101, 472106, 472112, 472116, 472122, 472131, 472135, 472150,
472154, 472181, 472193, 472194, 472201, 472215, 472247, 472249, 472256, 472258, 472313, 472315, 472316, 472324, 472327, 472337, 472338, 472346, 472357, 472376, 472400, 472405, 472413, 472436, 472441,
472449, 472450, 472454, 472490, 472492, 472493, 472504, 472526, 472541, 472567, 472599, 472619, 472662, 472680, 472688, 472702, 472750, 472751, 472752, 472755, 472791, 472801, 472815, 472822, 472896,
472902, 472907, 472926, 472928, 472939, 472946, 472973, 472993, 472995, 473007, 473032, 473050, 473052, 473060, 473072, 473137, 473140, 473143, 473144, 473146, 473172, 473184, 473223, 473232, 473234,
473251, 473255, 473282, 473304, 473338, 473357, 473363, 473372, 473379, 473383, 473384, 473387, 473390, 473391, 473420, 473442, 473445, 473458, 473465, 473468, 473471, 473473, 473474, 473481, 473482,
473496, 473512, 473526, 473532, 473558, 473561, 473571, 473588, 473597, 473639, 473645, 473651, 473654, 473657, 473659, 473664, 473673, 473675, 473679, 473695, 473746, 473749, 473785, 473796, 473805,
473821, 473842, 473845, 473855, 473858, 473862, 473869, 473872, 473876, 473883, 473891, 473892, 473930, 473969, 473970, 473986, 474010, 474030, 474053, 474058, 474061, 474062, 474064, 474066, 474074,
474075, 474095, 474106, 474123, 474163, 474192, 474196, 474213, 474227, 474232, 474240, 474265, 474268, 474270, 474280, 474285, 474313, 474322, 474334, 474342, 474348, 474353, 474357, 474368, 474396,
474415, 474419, 474420, 474435, 474446, 474453, 474463, 474478, 474488, 474507, 474535, 474538, 474553, 474570, 474571, 474572, 474606, 474613, 474625, 474628, 474659, 474663, 474703, 474714, 474719,
474723, 474748, 474812, 474829, 474837, 474862, 474883, 474887, 474915, 474948, 474967, 474975, 474984, 474990, 474991, 474995, 474997, 475001, 475009, 475010, 475021, 475030, 475032, 475048, 475057,
475071, 475101, 475105, 475131, 475144, 475147, 475152, 475155, 475177, 475185, 475189, 475202, 475225, 475283, 475296, 475298, 475412, 475432, 475439, 475454, 475479, 475495, 475501, 475503, 475524,
475533, 475543, 475553, 475589, 475635, 475654, 475658, 475700, 475704, 475706, 475717, 475731, 475769, 475798, 475799, 475800, 475801, 475803, 475814, 475816, 475824, 475841, 475845, 475854, 475863,
475881, 475916, 475937, 475940, 475954, 475964, 475977, 475994, 476003, 476005, 476011, 476013, 476028, 476038, 476043, 476056, 476096, 476102, 476104, 476109, 476111, 476134, 476161, 476162, 476179,
476200, 476207, 476233, 476243, 476245, 476265, 476281, 476282, 476315, 476326, 476340, 476353, 476363, 476390, 476393, 476401, 476404, 476413, 476418, 476442, 476449, 476497, 476499, 476520, 476541,
476564, 476586, 476602, 476604, 476611, 476622, 476644, 476654, 476670, 476701, 476734, 476749, 476758, 476783, 476789, 476820, 476825, 476830, 476843, 476847, 476853, 476863, 476882, 476896, 476898,
476904, 476937, 476940, 476949, 476954, 476964, 476982, 476984, 477001, 477019, 477022, 477051, 477053, 477082, 477089, 477093, 477100, 477113, 477114, 477119, 477121, 477133, 477137, 477149, 477176,
477180, 477185, 477187, 477208, 477260, 477265, 477272, 477288, 477298, 477308, 477457, 477467, 477486, 477497, 477525, 477526, 477548, 477571, 477575, 477600, 477603, 477648, 477672, 477674, 477683,
477689, 477692, 477703, 477717, 477729, 477731, 477736, 477758, 477785, 477791, 477795, 477824, 477837, 477850, 477859, 477878, 477894, 477902, 477922, 477923, 477926, 477938, 477939, 477941, 477942,
477955, 477969, 477973, 477982, 477983, 477985, 477994, 478032, 478076, 478121, 478122, 478124, 478125, 478140, 478145, 478160, 478175, 478180, 478205, 478218, 478219, 478254, 478282, 478309, 478314,
478315, 478323, 478325, 478332, 478343, 478355, 478382, 478395, 478448, 478451, 478454, 478461, 478462, 478469, 478475, 478478, 478479, 478491, 478519, 478522, 478533, 478539, 478554, 478564, 478567,
478579, 478600, 478601, 478613, 478636, 478645, 478652, 478675, 478682, 478695, 478696, 478702, 478704, 478714, 478716, 478719, 478737, 478740, 478742, 478745, 478762, 478773, 478776, 478777, 478784,
478791, 478808, 478823, 478832, 478834, 478844, 478868, 478877, 478892, 478905, 478927, 478936, 478948, 478949, 478960, 478974, 478976, 478978, 478984, 478986, 478997, 478998, 479012, 479016, 479029,
479030, 479043, 479052, 479055, 479073, 479094, 479105, 479107, 479109, 479130, 479131, 479135, 479140, 479149, 479179, 479190, 479191, 479194, 479218, 479220, 479227, 479232, 479237, 479245, 479256,
479268, 479281, 479285, 479291, 479308, 479316, 479358, 479366, 479402, 479408, 479415, 479417, 479420, 479421, 479430, 479436, 479449, 479468, 479482, 479487, 479497, 479514, 479516, 479521, 479523,
479545, 479561, 479587, 479592, 479595, 479603, 479607, 479633, 479638, 479642, 479647, 479648, 479651, 479663, 479673, 479703, 479711, 479712, 479715, 479725, 479740, 479754, 479765, 479767, 479770,
479794, 479795, 479802, 479810, 479836, 479857, 479888, 479910, 479923, 479931, 479964, 479998, 480018, 480047, 480072, 480074, 480086, 480099, 480100, 480112, 480126, 480192, 480197, 480231, 480233,
480238, 480301, 480310, 480324, 480348, 480350, 480375, 480394, 480395, 480426, 480427, 480428, 480442, 480448, 480460, 480524, 480552, 480556, 480558, 480573, 480589, 480590, 480606, 480621, 480624,
480631, 480649, 480665, 480667, 480676, 480678, 480688, 480728, 480740, 480758, 480774, 480799, 480812, 480817, 480822, 480852, 480865, 480866, 480904, 480906, 480911, 480918, 480962, 481007, 481023,
481044, 481052, 481062, 481068, 481069, 481070, 481106, 481108, 481111, 481114, 481147, 481178, 481181, 481190, 481211, 481212, 481235, 481240, 481245, 481263, 481265, 481270, 481296, 481311, 481313,
481323, 481325, 481335, 481360, 481373, 481398, 481399, 481405, 481413, 481442, 481453, 481469, 481483, 481487, 481489, 481515, 481526, 481540, 481550, 481556, 481569, 481583, 481584, 481586, 481593,
481615, 481620, 481626, 481650, 481691, 481695, 481701, 481705, 481708, 481718, 481721, 481739, 481779, 481782, 481790, 481806, 481872, 481917, 481926, 481949, 481952, 481963, 481974, 481989, 482001,
482025, 482042, 482050, 482052, 482070, 482083, 482092, 482096, 482115, 482126, 482131, 482133, 482142, 482146, 482157, 482159, 482234, 482241, 482244, 482248, 482270, 482282, 482284, 482286, 482291,
482294, 482309, 482332, 482355, 482381, 482401, 482423, 482434, 482436, 482439, 482462, 482466, 482470, 482472, 482474, 482479, 482498, 482507, 482541, 482558, 482564, 482579, 482604, 482632, 482645,
482660, 482664, 482665, 482672, 482713, 482731, 482747, 482764, 482789, 482794, 482801, 482814, 482819, 482845, 482846, 482859, 482865, 482892, 482913, 482935, 482950, 482952, 482971, 482976, 482996,
483007, 483029, 483034, 483040, 483042, 483055, 483090, 483093, 483095, 483096, 483110, 483120, 483121, 483142, 483158, 483163, 483175, 483182, 483187, 483189, 483192, 483200, 483202, 483214, 483235,
483241, 483246, 483249, 483257, 483263, 483274, 483276, 483293, 483321, 483326, 483330, 483350, 483386, 483408, 483410, 483412, 483435, 483447, 483456, 483513, 483539, 483560, 483562, 483592, 483595,
483599, 483606, 483623, 483649, 483695, 483698, 483703, 483721, 483725, 483730, 483733, 483748, 483759, 483760, 483781, 483788, 483793, 483806, 483814, 483829, 483830, 483864, 483871, 483891, 483908,
483915, 483921, 483935, 483939, 483948, 483963, 483964, 483982, 483986, 483987, 483999, 484007, 484017, 484020, 484022, 484066, 484067, 484068, 484079, 484087, 484098, 484101, 484102, 484121, 484122,
484129, 484143, 484189, 484204, 484214, 484253, 484274, 484303, 484313, 484327, 484335, 484362, 484397, 484425, 484442, 484449, 484451, 484459, 484466, 484478, 484492, 484498, 484510, 484511, 484517,
484521, 484554, 484560, 484564, 484573, 484581, 484624, 484658, 484662, 484667, 484671, 484688, 484753, 484793, 484797, 484808, 484812, 484824, 484830, 484849, 484854, 484882, 484888, 484907, 484955,
484959, 484965, 484981, 485004, 485038, 485062, 485066, 485067, 485079, 485090, 485103, 485118, 485129, 485133, 485137, 485149, 485165, 485166, 485200, 485205, 485209, 485210, 485214, 485222, 485224,
485228, 485232, 485263, 485272, 485279, 485283, 485285, 485298, 485313, 485317, 485341, 485352, 485372, 485379, 485388, 485389, 485402, 485404, 485414, 485419, 485427, 485463, 485467, 485477, 485480,
485516, 485532, 485541, 485550, 485571, 485583, 485587, 485599, 485608, 485614, 485662, 485680, 485688, 485696, 485698, 485785, 485803, 485810, 485837, 485852, 485917, 485918, 485937, 485952, 485955,
485957, 485972, 485973, 485985, 486012, 486026, 486038, 486048, 486080, 486087, 486089, 486095, 486103, 486111, 486115, 486129, 486136, 486137, 486142, 486143, 486150, 486155, 486166, 486171, 486190,
486197, 486202, 486208, 486233, 486240, 486245, 486249, 486299, 486308, 486320, 486363, 486382, 486409, 486412, 486418, 486431, 486435, 486454, 486467, 486472, 486503, 486504, 486518, 486521, 486525,
486542, 486545, 486557, 486589, 486595, 486597, 486601, 486604, 486612, 486614, 486620, 486633, 486646, 486647, 486649, 486657, 486683, 486704, 486711, 486722, 486736, 486746, 486762, 486779, 486780,
486781, 486795, 486804, 486805, 486808, 486833, 486837, 486857, 486871, 486872, 486883, 486885, 486886, 486889, 486894, 486896, 486909, 486913, 486928, 486936, 486951, 486953, 486976, 486994, 486999,
487029, 487033, 487044, 487046, 487077, 487079, 487080, 487104, 487108, 487115, 487119, 487121, 487124, 487128, 487149, 487152, 487156, 487158, 487167, 487171, 487176, 487178, 487179, 487187, 487193,
487198, 487203, 487209, 487214, 487217, 487232, 487235, 487236, 487239, 487247, 487251, 487252, 487253, 487256, 487274, 487281, 487299, 487303, 487312, 487338, 487372, 487377, 487385, 487386, 487395,
487399, 487401, 487402, 487404, 487412, 487428, 487432, 487437, 487443, 487444, 487455, 487466, 487478, 487479, 487481, 487487, 487502, 487509, 487521, 487523, 487529, 487555, 487556, 487575, 487593,
487601, 487613, 487616, 487624, 487654, 487669, 487690, 487695, 487696, 487697, 487710, 487711, 487721, 487754, 487757, 487771, 487804, 487826, 487856, 487859, 487868, 487870, 487882, 487885, 487889,
487890, 487908, 487913, 487924, 487937, 487938, 487939, 487947, 487955, 487975, 487977, 487982, 487987, 488005, 488016, 488030, 488037, 488039, 488040, 488044, 488058, 488059, 488063, 488075, 488076,
488082, 488087, 488108, 488114, 488118, 488123, 488125, 488138, 488148, 488151, 488154, 488158, 488160, 488173, 488181, 488188, 488189, 488202, 488214, 488247, 488248, 488255, 488286, 488289, 488323,
488346, 488353, 488382, 488388, 488391, 488408, 488419, 488423, 488432, 488440, 488460, 488468, 488496, 488510, 488524, 488554, 488578, 488590, 488611, 488629, 488660, 488665, 488725, 488743, 488761,
488774, 488782, 488800, 488811, 488820, 488829, 488831, 488838, 488852, 488877, 488887, 488900, 488920, 488925, 488928, 488942, 488958, 488959, 488960, 488975, 488990, 489001, 489003, 489025, 489026,
489028, 489029, 489030, 489034, 489036, 489045, 489058, 489063, 489075, 489106, 489110, 489124, 489126, 489138, 489147, 489176, 489182, 489184, 489185, 489189, 489199, 489201, 489203, 489215, 489218,
489266, 489276, 489289, 489290, 489304, 489325, 489366, 489370, 489375, 489376, 489384, 489393, 489407, 489418, 489425, 489440, 489442, 489456, 489460, 489496, 489503, 489512, 489530, 489560, 489561,
489576, 489622, 489642, 489646, 489651, 489654, 489657, 489669, 489736, 489749, 489751, 489760, 489762, 489772, 489775, 489778, 489841, 489874, 489875, 489895, 489910, 489948, 489952, 489969, 489971,
489983, 489990, 489999, 490004, 490014, 490023, 490038, 490058, 490068, 490081, 490084, 490110, 490113, 490119, 490142, 490167, 490214, 490251, 490253, 490265, 490270, 490276, 490280, 490287, 490289,
490290, 490292, 490329, 490380, 490398, 490419, 490446, 490460, 490463, 490470, 490475, 490494, 490495, 490498, 490499, 490504, 490506, 490532, 490539, 490548, 490556, 490563, 490606, 490608, 490616,
490623, 490642, 490643, 490668, 490671, 490685, 490689, 490728, 490754, 490762, 490770, 490777, 490794, 490855, 490873, 490898, 490909, 490936, 490940, 490944, 490963, 490968, 490987, 490998, 491000,
491005, 491017, 491032, 491041, 491071, 491085, 491087, 491088, 491092, 491093, 491095, 491099, 491116, 491155, 491156, 491168, 491169, 491180, 491183, 491190, 491227, 491233, 491237, 491252, 491257,
491267, 491275, 491284, 491300, 491368, 491387, 491388, 491429, 491431, 491433, 491441, 491480, 491495, 491499, 491508, 491533, 491547, 491553, 491566, 491573, 491574, 491577, 491578, 491582, 491583,
491599, 491604, 491614, 491618, 491654, 491662, 491676, 491684, 491714, 491716, 491754, 491807, 491819, 491825, 491827, 491846, 491849, 491851, 491868, 491872, 491882, 491890, 491908, 491921, 491928,
491939, 491944, 491945, 491956, 491981, 491983, 492001, 492021, 492036, 492054, 492075, 492113, 492125, 492126, 492150, 492153, 492161, 492166, 492177, 492203, 492214, 492220, 492226, 492235, 492240,
492241, 492258, 492274, 492279, 492287, 492293, 492303, 492304, 492309, 492327, 492333, 492391, 492397, 492399, 492419, 492421, 492432, 492459, 492472, 492491, 492503, 492509, 492522, 492529, 492547,
492552, 492561, 492568, 492590, 492601, 492611, 492625, 492639, 492683, 492684, 492695, 492697, 492704, 492720, 492732, 492738, 492755, 492762, 492774, 492783, 492840, 492861, 492877, 492879, 492894,
492902, 492908, 492909, 492911, 492915, 492919, 492927, 492939, 492949, 492951, 492959, 492977, 492979, 492995, 493002, 493006, 493016, 493019, 493056, 493066, 493070, 493074, 493093, 493112, 493113,
493124, 493126, 493129, 493134, 493140, 493155, 493181, 493201, 493212, 493218, 493225, 493247, 493252, 493278, 493283, 493293, 493301, 493311, 493316, 493374, 493397, 493412, 493415, 493416, 493425,
493464, 493473, 493487, 493488, 493493, 493531, 493534, 493567, 493575, 493576, 493579, 493616, 493620, 493625, 493629, 493638, 493640, 493655, 493662, 493675, 493689, 493697, 493723, 493732, 493747,
493792, 493825, 493837, 493844, 493869, 493891, 493905, 493913, 493918, 493920, 493921, 493945, 493978, 493979, 493995, 493997, 494010, 494030, 494041, 494088, 494103, 494122, 494127, 494136, 494137,
494156, 494160, 494175, 494182, 494188, 494196, 494201, 494216, 494236, 494245, 494249, 494250, 494258, 494260, 494275, 494280, 494291, 494309, 494311, 494323, 494387, 494394, 494397, 494398, 494414

Regulon: 951089 targets
